Slc1a1
Organism: Mus musculus (translated from human by orthology)
Identifier: P51906
Protein name: Excitatory amino acid transporter 3

Regulation collected from pathway and interaction resources:
- Cav1 (Caveolin-1) inhibits Slc1a1 [SIGNOR; PMID 26690923]
- Prkca acts on Slc1a1 [HPRD, PhosphoPoint; PMID 12843260]
- Foxp3 (Forkhead box protein P3) regulates transcription of Slc1a1 [HTRIdb; PMID 20554955]
- Rfx1 (MHC class II regulatory factor RFX1) induces transcription of Slc1a1 [ExTRI, GEREDB, NTNU.Curated; PMID 16723357]
- Binding partners, no direction known: Arl6ip5 [HPRD, SPIKE; PMID 11242046, 16189514]; Ewsr1 [HPRD, SPIKE; PMID 16189514, 16713569]; Rnf5 [HuRI, IntAct; PMID 25416956, 32296183]